Tetrahydrofolate interconversion in Leptotrichia shahii

Class: One-carbon metabolism. Proteins placed by automatic annotation (unreviewed entries).

Member: glycine hydroxymethyltransferase (EC 2.1.2.1). Genes: glyA (JCM16776_1072, A0A510JNE2)
  (6R)-5,10-methylene-5,6,7,8-tetrahydrofolate + glycine + H2O = (6S)-5,6,7,8-tetrahydrofolate + L-serine [RHEA:15481]
Member: methylenetetrahydrofolate reductase (NADH) (EC 1.5.1.54); methylenetetrahydrofolate reductase [NAD(P)H] (EC 1.5.1.20). Genes: JCM16776_0470 (A0A510JM16)
  (6S)-5-methyl-5,6,7,8-tetrahydrofolate + NAD(+) = (6R)-5,10-methylene-5,6,7,8-tetrahydrofolate + NADH + H(+) [RHEA:19821]
Member: formate--tetrahydrofolate ligase (EC 6.3.4.3). Genes: fhs (JCM16776_0417, A0A510JRC0)
  (6S)-5,6,7,8-tetrahydrofolate + formate + ATP = (6R)-10-formyltetrahydrofolate + ADP + phosphate [RHEA:20221]
Member: methylenetetrahydrofolate dehydrogenase (NADP(+)) (EC 1.5.1.5); methenyltetrahydrofolate cyclohydrolase (EC 3.5.4.9). Genes: folD (JCM16776_1822, A0A510JQD7)
  (6R)-5,10-methylene-5,6,7,8-tetrahydrofolate + NADP(+) = (6R)-5,10-methenyltetrahydrofolate + NADPH [RHEA:22812]
  (6R)-5,10-methenyltetrahydrofolate + H2O = (6R)-10-formyltetrahydrofolate + H(+) [RHEA:23700]
